L-phenylalanine biosynthesis in Melghirimyces profundicolus

Class: Amino-acid biosynthesis. Proteins placed by automatic annotation (unreviewed entries).

Sub-pathway: phenylpyruvate from prephenate
Step 1 of 1: prephenate dehydratase (EC 4.2.1.51). Genes: pheA (C8P63_1198, A0A2T6BGX0)
  prephenate + H(+) = 3-phenylpyruvate + CO2 + H2O [RHEA:21648]
